# One carbon pool by folate - Carex rostrata (bottle sedge)
KEGG pathway crot00670
Organism: Carex rostrata (bottle sedge) (Eukaryotes > Plants > Monocots > Sedge family)
Projected from a reference pathway through KEGG orthologs, so not all of it need apply to this organism.
Only part of this genome's gene assignments is listed here.
Class: Metabolism > Metabolism of cofactors and vitamins

Reactions:
  10-Formyltetrahydrofolate <=> Tetrahydrofolate. Tetrahydrofolate + Formate + ATP <=> ADP + Orthophosphate + 10-Formyltetrahydrofolate (R00943, EC 6.3.4.3). Catalysed by formate--tetrahydrofolate ligase: THFS (144574291).
  Betaine aldehyde => Betaine. Betaine aldehyde + NAD+ + H2O <=> Betaine + NADH + 2 H+ (R02565, EC 1.2.1.8). Catalysed by aldehyde dehydrogenase family 7 member A1: ALDH7B4 (144574200).
  Betaine aldehyde => Betaine. Betaine aldehyde + NADP+ + H2O <=> Betaine + NADPH + 2 H+ (R02566, EC 1.2.1.8). Catalysed by aldehyde dehydrogenase family 7 member A1: ALDH7B4.
  Tetrahydrofolate <=> 5,10-Methylenetetrahydrofolate. [Protein]-S8-aminomethyldihydrolipoyllysine + Tetrahydrofolate <=> Dihydrolipoylprotein + 5,10-Methylenetetrahydrofolate + Ammonia (R04125, EC 2.1.2.10). Catalysed by glycine cleavage system T protein (aminomethyltransferase): 144569507.
  5,10-Methylenetetrahydrofolate <=> Dihydrofolate. dUMP + 5,10-Methylenetetrahydrofolate <=> Dihydrofolate + dTMP (R02101, EC 2.1.1.45). Catalysed by dihydrofolate reductase / thymidylate synthase: 144568182.
  Dihydrofolate <=> Tetrahydrofolate. Tetrahydrofolate + NAD+ <=> Dihydrofolate + NADH + H+ (R00936, EC 1.5.1.3). Catalysed by dihydrofolate reductase / thymidylate synthase: 144568182.
  Dihydrofolate <=> Tetrahydrofolate. Tetrahydrofolate + NADP+ <=> Dihydrofolate + NADPH + H+ (R00939, EC 1.5.1.3). Catalysed by dihydrofolate reductase / thymidylate synthase: 144568182.
  5,10-Methenyltetrahydrofolate => Folinic acid. Folinic acid <=> 5,10-Methenyltetrahydrofolate + H2O (R02300, EC 2.1.2.10). Catalysed by glycine cleavage system T protein (aminomethyltransferase): 144569507.
  10-Formyltetrahydrofolate => Tetrahydrofolate. 10-Formyltetrahydrofolate + H2O <=> Formate + Tetrahydrofolate (R00944, EC 3.5.1.10). Catalysed by formyltetrahydrofolate deformylase: 144551623.
  Folate => Tetrahydrofolate. Tetrahydrofolate + 2 NAD+ <=> Folate + 2 NADH + 2 H+ (R00937, EC 1.5.1.3). Catalysed by dihydrofolate reductase / thymidylate synthase: 144568182.
  Folate => Tetrahydrofolate. Tetrahydrofolate + 2 NADP+ <=> Folate + 2 NADPH + 2 H+ (R00940, EC 1.5.1.3). Catalysed by dihydrofolate reductase / thymidylate synthase: 144568182.
  Folate <=> Dihydrofolate. Dihydrofolate + NAD+ <=> Folate + NADH + H+ (R02235, EC 1.5.1.3). Catalysed by dihydrofolate reductase / thymidylate synthase: 144568182.
  Folate <=> Dihydrofolate. Dihydrofolate + NADP+ <=> Folate + NADPH + H+ (R02236, EC 1.5.1.3). Catalysed by dihydrofolate reductase / thymidylate synthase: 144568182.

Other genes on the map:
  144556987: dihydrolipoyl dehydrogenase [K00382; EC 1.8.1.4]
  144561785: glycine cleavage system H protein [K02437]
